Pathway: Circadian rhythm - Eumetopias jubatus (Steller sea lion)
KEGG pathway eju04710
Organism: Eumetopias jubatus (Steller sea lion) (Eukaryotes > Animals > Mammals > Carnivora)
The steps and any description are KEGG's general ones. This genome's genes are matched to them by orthology.
Class: Organismal Systems > Environmental adaptation

Circadian rhythm is an internal biological clock, which enables to sustain an approximately 24-hour rhythm in the absence of environmental cues. In mammals, the circadian clock mechanism consists of cell-autonomous transcription-translation feedback loops that drive rhythmic, 24-hour expression patterns of core clock components. The first negative feedback loop is a rhythmic transcription of period genes (PER1, PER2, and PER3) and chryptochrome genes (CRY1 and CRY2). PER and CRY proteins form a heterodimer, which acts on the CLOCK/BMAL1 heterodimer to repress its own transcription. PER and CRY proteins are phosphorylated by casein kinase epsilon (CKIepsilon), which leads to degradation and restarting of the cycle. The second loop is a positive feedback loop driven by the CLOCK/BMAL1 heterodimer, which initiates transcription of target genes containing E-box cis-regulatory enhancer sequences.

## Interactions and regulation (reference wiring, genes placed by orthology)
RORA/RORC/114202859 [NR1F2] is linked to NFIL3, BMAL1 and CRY1/CRY2 (relation type not given).
CREB1 is linked to PER1/PER2/PER3 (relation type not given).
NR1D1/NR1D2 is linked to NFIL3, BMAL1 and CRY1/CRY2 (relation type not given).
NFIL3 is linked to RORA/RORC/114202859 [NR1F2], NR1D1/NR1D2 and PER1/PER2/PER3 (relation type not given).
BHLHE40/BHLHE41 is linked to BMAL1 (relation type not given).
DBP is linked to RORA/RORC/114202859 [NR1F2], NR1D1/NR1D2 and PER1/PER2/PER3 (relation type not given).
The complex of CRY1/CRY2 + PER2 + CSNK1D/CSNK1E is linked to the complex of BMAL1 + CLOCK/NPAS2 (relation type not given).
The complex of BMAL1 + CLOCK/NPAS2 is linked to CRY1/CRY2, PER1/PER2/PER3, BHLHE40/BHLHE41, DBP and NR1D1/NR1D2 (relation type not given).
CSNK1D/CSNK1E is linked to PER1/PER2/PER3 (relation type not given).
The complex of RBX1/CUL1/SKP1 + BTRC/FBXW11/114221539 [FBXW1_11] is linked to PER1/PER2/PER3 (relation type not given).
RBX1/CUL1/SKP1 is linked to CRY1/CRY2 (relation type not given).
The complex of RBX1/CUL1/SKP1 + FBXL3 is linked to CRY1/CRY2 (relation type not given).
PRKAA1 group (PRKAA1, PRKAA2, PRKAB2, PRKAB1, PRKAG2, PRKAG3, PRKAG1, 114203348 [PRKAB]) is linked to CRY1/CRY2 (relation type not given).

## Genes
CLOCK (114206655): circadian locomoter output cycles protein kaput [K02223; EC 2.3.1.48]
CRY1 (114197528): cryptochrome [K02295]
CRY2 (114215286): cryptochrome [K02295]
BMAL1 (114219259): aryl hydrocarbon receptor nuclear translocator-like protein 1 [K02296]
PER2 (114210826): period circadian protein 2 [K02633]
SKP1 (114209510): S-phase kinase-associated protein 1 [K03094]
CUL1 (114211586): cullin-1 isoform X1 [K03347]
BTRC (114205332): F-box/WD repeat-containing protein 1A isoform X1 [K03362]
FBXW11 (114208616): F-box/WD repeat-containing protein 11 isoform X1 [K03362]
114221539: LOW QUALITY PROTEIN: F-box/WD repeat-containing protein 11-like [K03362]
NR1D1 (114198451): nuclear receptor subfamily 1 group D member 1 [K03728]
BHLHE40 (114207694): class B basic helix-loop-helix protein 2 [K03729]
BHLHE41 (114216640): class B basic helix-loop-helix protein 3 [K03730]
RBX1 (114218392): E3 ubiquitin-protein ligase RBX1 isoform X1 [K03868; EC 2.3.2.32]
CREB1 (114215964): cyclic AMP-responsive element-binding protein 1 isoform X1 [K05870]
PRKAA1 (114204800): 5'-AMP-activated protein kinase catalytic subunit alpha-1 isoform X1 [K07198; EC 2.7.11.31]
PRKAA2 (114212116): 5'-AMP-activated protein kinase catalytic subunit alpha-2 [K07198; EC 2.7.11.31]
PRKAB2 (114203347): 5'-AMP-activated protein kinase, regulatory beta subunit [K07199]
114203348: 5'-AMP-activated protein kinase, regulatory beta subunit [K07199]
PRKAB1 (114219011): 5'-AMP-activated protein kinase subunit beta-1 [K07199]
PRKAG2 (114197984): 5'-AMP-activated protein kinase subunit gamma-2 isoform X1 [K07200]
PRKAG3 (114200181): 5'-AMP-activated protein kinase subunit gamma-3 [K07200]
PRKAG1 (114225812): 5'-AMP-activated protein kinase subunit gamma-1 isoform X1 [K07200]
NR1D2 (114205681): nuclear receptor subfamily 1 group D member 2 [K08531]
RORA (114206483): RAR-related orphan receptor alpha [K08532]
114202859: nuclear receptor ROR-beta [K08533]
RORC (114197234): RAR-related orphan receptor gamma [K08534]
CSNK1D (114216117): casein kinase I isoform X1 [K08959; EC 2.7.11.1]
CSNK1E (114218395): casein kinase I isoform X1 [K08960; EC 2.7.11.1]
NPAS2 (114209857): neuronal PAS domain-containing protein 2 [K09026]
DBP (114199500): albumin D box-binding protein [K09056]
NFIL3 (114219746): nuclear factor, interleukin 3 regulated [K09059]
FBXL3 (114211489): F-box/LRR-repeat protein 3 [K10269]
PER1 (114225387): period circadian protein 1 [K21944]
PER3 (114213361): period circadian protein 3 [K21945]
